2754044.3 (emmamglass/ProbioticsAndWomensHealth): Chlorocyclohexane and chlorobenzene degradation
Organism: Centipeda timonae
10 reactions and 4 genes.
The model file names no subsystems; reactions are grouped by the subsystem or pathway that their identifiers have in BiGG, VMH, KEGG or MetaCyc, so a group may be only a fragment of its pathway.
Identifiers like llu:AKJ09_01258 are KEGG genes, often of other species, which seem to stand in for this genome's matching genes.

reaction | equation | compartment | EC | gene rule | PMID
rxn38509_c: 4-carboxymethylenebut-2-en-4-olide lactonohydrolase | trans-4-Carboxymethylenebut-2-en-4-olide + H2O ⇌ Maleylacetate + H+ | cytosol | 3.1.1.45 | llu:AKJ09_01258 or dpg:DESPIGER_0862 | -
rxn38059_c: 4-Carboxymethylenebut-2-en-4-olide lactonohydrolase | 4-Carboxymethylenebut-2-en-4-olide + H2O ⇌ H+ + Maleylacetate | cytosol | 3.1.1.45 | llu:AKJ09_01258 or dpg:DESPIGER_0862 | -
rxn04650_c: 4-carboxymethylenebut-2-en-4-olide lactonohydrolase | 2,5-Dichloro-carboxymethylenebut-2-en-4-olide + H2O → 2,5-Dichloro-4-oxohex-2-enedioate + H+ | cytosol | 3.1.1.45 | llu:AKJ09_01258 or dpg:DESPIGER_0862 | -
rxn15998_c: 2,3,5-trichlorodienelactone lactonohydrolase | 2,3,5-Trichlorodienelactone + H2O → 2,3,5-Trichloromaleylacetate + H+ | cytosol | 3.1.1.45 | llu:AKJ09_01258 or dpg:DESPIGER_0862 | -
rxn20040_c: 1,3,4,6-Tetrachloro-1,4-cyclohexadiene chlorohydrolase | 1,3,4,6-Tetrachloro-1,4-cyclohexadiene + H2O ⇌ H+ + Cl- + 2,4,5-Trichloro-2,5-cyclohexadiene-1-ol | cytosol | 3.8.1.5 | dia:Dtpsy_1592 | -
rxn20041_c: LINB2-RXN | 2,4,5-Trichloro-2,5-cyclohexadiene-1-ol + H2O ⇌ Cl- + 2,5-Dichloro-2,5-cyclohexadiene-1,4-diol + H+ | cytosol | 3.8.1.5 | dia:Dtpsy_1592 | -
rxn07484_c: beta-hexachlorocyclohexane halidohydrolase | beta-BHC + H2O ⇌ beta-2,3,4,5,6-Pentachlorocyclohexanol + H+ + Cl- | cytosol | 3.8.1.5 | dia:Dtpsy_1592 | -
rxn07485_c: beta-2,3,4,5,6-Pentachlorocyclohexanol halidohydrolase | H2O + beta-2,3,4,5,6-Pentachlorocyclohexanol ⇌ beta-2,3,5,6-Tetrachloro-1,4-cyclohexanediol + H+ + Cl- | cytosol | 3.8.1.5 | dia:Dtpsy_1592 | -
rxn03691_c: rxn03691 | 3-Chloro-cis,cis-muconate + H+ ⇌ Protoanemonin + CO2 + Cl- | cytosol | 5.5.1.1 | pdx:Psed_6064 | -
rxn03800_c: Protoanemonin lactonohydrolase | Protoanemonin + H2O ⇌ cis-Acetylacrylate + H+ | cytosol | 3.1.1.45 | llu:AKJ09_01258 or dpg:DESPIGER_0862 | -